Invadopodia formation

Organism: Sus scrofa
Source: Reactome R-SSC-8941237

Inferred computationally, by protein orthology, from the curated human pathway; names of forms and residue numbers follow that pathway's proteins.

Part of: Extracellular matrix organization

Evidence (PubMed): 21697900, 18337078, 24206842, 15890982, 16540652

Steps:

(1) SH3PXD2A binds ADAM12,ADAM15,ADAM19
Equation: ADAM12,ADAM15,ADAM19 + SH3PXD2A:PI(3,4)P2 => SH3PXD2A:PI(3,4)P2:ADAM12,ADAM15,ADAM19
Takes place in: plasma membrane
Where:
  ADAM12,ADAM15,ADAM19 = any of ADAM12, ADAM15, ADAM19
  SH3PXD2A:PI(3,4)P2 = complex of PI(3,4)P2, SH3PXD2A
  PI(3,4)P2 = 1-phosphatidyl-1D-myo-inositol 3,4-bisphosphate
  SH3PXD2A:PI(3,4)P2:ADAM12,ADAM15,ADAM19 = complex of ADAM12,ADAM15,ADAM19, SH3PXD2A:PI(3,4)P2
Evidence (PubMed): 19596797, 9687503, 12615925, 18417249, 18606851

Genes (4): ADAM12, ADAM15, ADAM19, SH3PXD2A